One subsystem of Gut microbiome atlas model msp_1105, a genome-scale metabolic model of unclassified Oscillospiraceae (metagenomic species pangenome msp_1105): 3 reactions.
The model file names no subsystems; reactions are grouped by the subsystem or pathway that their identifiers have in BiGG, VMH, KEGG or MetaCyc, so a group may be only a fragment of its pathway.

- H+ + 4-Hydroxybenzoate => CO2 + Phenol in the cytosol. 4-Hydroxybenzoate carboxy-lyase (EC 4.1.1.61), no gene assigned.
- H2O + 4-Nitrophenyl phosphate => Phosphate + H+ + PNP in the cytosol. 4-Nitrophenyl phosphate phosphohydrolase (EC 3.1.3.1, 3.1.3.2, 3.1.3.41), no gene assigned.
- 2 H2O + Cyanobenzene <=> NH3 + Benzoate in the cytosol. Nitrile aminohydrolase (EC 3.5.5.1), no gene assigned.

Subsystem: Aminobenzoate degradation